L-tryptophan biosynthesis in Christiangramia sabulilitoris

Class: Amino-acid biosynthesis. Proteins placed by automatic annotation (unreviewed entries).

Sub-pathway: L-tryptophan from chorismate
Step 2 of 5: anthranilate phosphoribosyltransferase (EC 2.4.2.18). Genes: trpD (FGM01_09070, A0A550I3M2)
  N-(5-phospho-beta-D-ribosyl)anthranilate + diphosphate = 5-phospho-alpha-D-ribose 1-diphosphate + anthranilate [RHEA:11768]
Step 3 of 5: phosphoribosylanthranilate isomerase (EC 5.3.1.24). Genes: trpF (FGM01_09080, A0A550I451)
  N-(5-phospho-beta-D-ribosyl)anthranilate = 1-(2-carboxyphenylamino)-1-deoxy-D-ribulose 5-phosphate [RHEA:21540]
Step 4 of 5: indole-3-glycerol-phosphate synthase (EC 4.1.1.48). Genes: trpC (FGM01_09075, A0A550I3I8)
  1-(2-carboxyphenylamino)-1-deoxy-D-ribulose 5-phosphate + H(+) = (1S,2R)-1-C-(indol-3-yl)glycerol 3-phosphate + CO2 + H2O [RHEA:23476]
Step 5 of 5: tryptophan synthase (EC 4.2.1.20). Genes: trpA (FGM01_09090, A0A550I3I2), trpB (FGM01_09085, A0A550I3I7)
  (1S,2R)-1-C-(indol-3-yl)glycerol 3-phosphate + L-serine = D-glyceraldehyde 3-phosphate + L-tryptophan + H2O [RHEA:10532]
